all-trans-farnesol biosynthesis in Minicystis rosea
Subsystem of Minicystis-rosea (paromita98/RECONSTRUCTION-OF-GENOME-SCALE-METABOLIC-MODEL), a genome-scale metabolic model of Minicystis rosea. It holds 4 reactions and 1 gene.

1. Isopentenyl-diphosphate delta3-delta2-isomerase, EC 5.3.3.2
   Isopentenyldiphosphate ⇌ DMAPP  (cytosol)
   Genes: NZ_CP016211_1_14547627_14548490

2. Dimethylallyl-diphosphate:isopentenyl-diphosphate, EC 2.5.1.1
   Isopentenyldiphosphate + DMAPP ⇌ H+ + PPi + Geranyldiphosphate  (cytosol)

3. Geranyl-diphosphate:isopentenyl-diphosphate geranyltrans-transferase, EC 2.5.1.10
   Isopentenyldiphosphate + Geranyldiphosphate → H+ + PPi + Farnesyldiphosphate  (cytosol)

4. Isopentenyl phosphate isomerase, EC 5.3.3.2
   Isopentenyl phosphate ⇌ DMAP  (cytosol)
   Genes: NZ_CP016211_1_14547627_14548490